Pathway: Glycerolipid metabolism - Pseudofrankia inefficax
KEGG pathway fri00561
Organism: Pseudofrankia inefficax (Prokaryotes > Bacteria > Actinomycetota > Pseudofrankia)
Genes are placed on KEGG's reference pathway by orthology. The organism may not use every step.
Class: Metabolism > Lipid metabolism

[Acylglycerol degradation (module M00098, partly present)]
Step 1: Triacylglycerol => 1,2-Diacyl-sn-glycerol. Triacylglycerol + H2O <=> 1,2-Diacyl-sn-glycerol + Fatty acid (R02250, EC 3.1.1.3). Catalysed by triacylglycerol lipase: FraEuI1c_3433.
Step 2: 1,2-Diacyl-sn-glycerol => 1-Acylglycerol. 1,2-Diacyl-sn-glycerol + H2O <=> 1-Acylglycerol + Fatty acid (R02687, EC 3.1.1.3). Catalysed by triacylglycerol lipase: FraEuI1c_3433.
Step 3: 1-Acylglycerol => Glycerol. Reaction R01351. No gene is listed for this step.

[Further reactions]
- 1-Acyl-sn-glycerol 3-phosphate => Phosphatidate. Phosphatidate + CoA <=> 1-Acyl-sn-glycerol 3-phosphate + Acyl-CoA (R02241, EC 2.3.1.51). Catalysed by 1-acyl-sn-glycerol-3-phosphate acyltransferase: FraEuI1c_1815, FraEuI1c_3377, FraEuI1c_2933, FraEuI1c_3662.
- 1,2-Diacyl-sn-glycerol => Triacylglycerol. Triacylglycerol + CoA <=> 1,2-Diacyl-sn-glycerol + Acyl-CoA (R02251, EC 2.3.1.20). Catalysed by wax synthase / diacylglycerol O-acyltransferase: FraEuI1c_0392, FraEuI1c_6660.
- sn-Glycerol 3-phosphate => Glycerol. sn-Glycerol 3-phosphate + H2O <=> Glycerol + Orthophosphate (R00841, EC 3.1.3.21). Catalysed by glycerol-1-phosphatase: FraEuI1c_1725.
- Glycerol => sn-Glycerol 3-phosphate. ATP + Glycerol <=> ADP + sn-Glycerol 3-phosphate (R00847, EC 2.7.1.30). Catalysed by glycerol kinase: FraEuI1c_4856.
- 1,2-Diacyl-sn-glycerol => 3-D-Glucosyl-1,2-diacylglycerol. UDP-glucose + 1,2-Diacyl-sn-glycerol <=> UDP + 3-D-Glucosyl-1,2-diacylglycerol (R02689, EC 2.4.1.315). Catalysed by processive 1,2-diacylglycerol beta-glucosyltransferase: FraEuI1c_3799, FraEuI1c_6904.
- 3-D-Glucosyl-1,2-diacylglycerol => Diglucosyldiacylglycerol. 3-D-Glucosyl-1,2-diacylglycerol + UDP-glucose <=> Diglucosyldiacylglycerol + UDP (R04377, EC 2.4.1.315). Catalysed by processive 1,2-diacylglycerol beta-glucosyltransferase: FraEuI1c_3799, FraEuI1c_6904.
- Digalactosyl-diacylglycerol => 1,2-Diacyl-3-beta-D-galactosyl-sn-glycerol. Digalactosyl-diacylglycerol + H2O <=> 1,2-Diacyl-3-beta-D-galactosyl-sn-glycerol + D-Galactose (R04470, EC 3.2.1.22). Catalysed by alpha-galactosidase: FraEuI1c_5590.
- Glycerone => Glycerone phosphate. Phosphoenolpyruvate + Glycerone <=> Pyruvate + Glycerone phosphate (R01012, EC 2.7.1.121). Catalysed by phosphoenolpyruvate---glycerone phosphotransferase subunit DhaK: FraEuI1c_1223; phosphoenolpyruvate---glycerone phosphotransferase subunit DhaL: FraEuI1c_1224.
- D-Glyceraldehyde <=> D-Glycerate. D-Glyceraldehyde + NAD+ + H2O <=> D-Glycerate + NADH + H+ (R01752, EC 1.2.1.3). Catalysed by aldehyde dehydrogenase (NAD+): FraEuI1c_1410, FraEuI1c_4431, FraEuI1c_5500, FraEuI1c_5996, FraEuI1c_3390, FraEuI1c_3394, FraEuI1c_1455, FraEuI1c_3306, FraEuI1c_3854, FraEuI1c_4443, FraEuI1c_4134, FraEuI1c_4176, FraEuI1c_4311, FraEuI1c_4321, FraEuI1c_4365, FraEuI1c_2537, FraEuI1c_2845, FraEuI1c_2858, FraEuI1c_3977, FraEuI1c_3413, FraEuI1c_3320, FraEuI1c_3336, FraEuI1c_5102, FraEuI1c_5307, FraEuI1c_5483, FraEuI1c_5398, FraEuI1c_5418.
- D-Glycerate => 2-Phospho-D-glycerate. D-Glycerate + ATP <=> 2-Phospho-D-glycerate + ADP (R08572, EC 2.7.1.165). Catalysed by glycerate 2-kinase: FraEuI1c_0056.
- Glycerol <=> D-Glyceraldehyde. Glycerol + NADP+ <=> D-Glyceraldehyde + NADPH + H+ (R01041, EC 1.1.1.2). Catalysed by alcohol dehydrogenase (NADP+): FraEuI1c_4612.
- Acyl-[acyl-carrier protein] => Acyl phosphate. Acyl-[acyl-carrier protein] + Orthophosphate <=> Acyl phosphate + Acyl-carrier protein (R12240, EC 2.3.1.274). Catalysed by phosphate acyltransferase: FraEuI1c_1057.
